Nucleotide Salvage Pathway in Thiomicrospira cyclica ALM1
Subsystem of EMBL GEMs Thiomicrospira cyclica ALM1, a genome-scale metabolic model of Thiomicrospira cyclica ALM1. It holds 72 reactions and 34 genes.
The model file names no subsystems; reactions are grouped by the subsystem or pathway that their identifiers have in BiGG, VMH, KEGG or MetaCyc, so a group may be only a fragment of its pathway.

1. Adenylate kinase, EC 2.7.4.3
   AMP + ATP ⇌ 2 ADP  (cytosol)
   Genes: WP_013834585.1

2. Adentylate kinase (GTP), EC 2.7.4.4
   AMP + GTP ⇌ ADP + GDP  (cytosol)
   Genes: WP_013834585.1

3. Ap4A synthetase, EC 2.7.7
   2 ATP + H+ → P1,P4-Bis(5'-adenosyl) tetraphosphate + Diphosphate  (cytosol)
   Genes: WP_013835377.1

4. Ap4A hydrolase, EC 3.6.1.41
   P1,P4-Bis(5'-adenosyl) tetraphosphate + H2O → 2 ADP + 2 H+  (cytosol)
   Genes: WP_013835813.1

5. ATP amine hydrolysis (spontaneous), EC 3.5.4.18
   ATP + H+ + H2O → ITP + Ammonium  (cytosol)
   Genes: none (spontaneous)

6. Adentylate kinase (ITP)
   AMP + ITP ⇌ ADP + IDP  (cytosol)
   Genes: WP_013834585.1

7. Nucleoside-triphosphatase (ITP), EC 3.6.1.5
   H2O + ITP → H+ + IDP + Phosphate  (cytosol)
   Genes: WP_013834804.1

8. Nucleoside triphosphate pyrophosphorylase (itp), EC 3.6.1.8
   H2O + ITP → H+ + IMP + Diphosphate  (cytosol)
   Genes: WP_013834589.1

9. 5'-nucleotidase (IMP), EC 3.1.3.5
   H2O + IMP → Inosine + Phosphate  (cytosol)
   Genes: WP_013835265.1

10. Insosine kinase, EC 2.7.1.73
   ATP + Inosine → ADP + H+ + IMP  (cytosol)

11. Cytosine deaminase, EC 3.5.4.1
   Cytosine + H+ + H2O → Ammonium + Uracil  (cytosol)
   Genes: WP_013835011.1

12. Pyrimidine-nucleoside phosphorylase (uracil), EC 2.4.2.3
   Phosphate + Uridine ⇌ Alpha-D-Ribose 1-phosphate + Uracil  (cytosol)

13. Purine-nucleoside phosphorylase (Guanosine), EC 2.4.2.15
   Guanosine + Phosphate ⇌ Guanine + Alpha-D-Ribose 1-phosphate  (cytosol)

14. Guanine phosphoribosyltransferase, EC 2.4.2.8
   Guanine + 5-Phospho-alpha-D-ribose 1-diphosphate → GMP + Diphosphate  (cytosol)
   Genes: WP_013836168.1

15. Guanylate kinase (GMP:ATP), EC 2.7.4.8
   ATP + GMP ⇌ ADP + GDP  (cytosol)
   Genes: WP_013834640.1

16. 5'-nucleotidase (GMP), EC 3.1.3.5
   GMP + H2O → Guanosine + Phosphate  (cytosol)
   Genes: WP_013835265.1 or WP_013835383.1

17. Guanosine kinase, EC 2.7.1.73
   ATP + Guanosine → ADP + GMP + H+  (cytosol)

18. Uracil phosphoribosyltransferase, EC 2.4.2.9
   5-Phospho-alpha-D-ribose 1-diphosphate + Uracil → Diphosphate + UMP  (cytosol)
   Genes: WP_013834880.1

19. 5'-nucleotidase (UMP), EC 3.1.3.5
   H2O + UMP → Phosphate + Uridine  (cytosol)
   Genes: WP_013835265.1 or WP_013835383.1

20. UMP kinase, EC 2.7.4.4
   ATP + UMP ⇌ ADP + UDP  (cytosol)
   Genes: WP_013835364.1 or WP_013835513.1

21. Cytidylate kinase (CMP), EC 2.7.4.25
   ATP + CMP ⇌ ADP + CDP  (cytosol)
   Genes: WP_013835364.1

22. Nucleoside-diphosphate kinase (ATP:CDP), EC 2.7.4.6
   ATP + CDP ⇌ ADP + CTP  (cytosol)
   Genes: WP_013834585.1 or WP_013834793.1

23. Nucleoside-triphosphatase (CTP), EC 3.6.1.5
   CTP + H2O → CDP + H+ + Phosphate  (cytosol)
   Genes: WP_013834804.1

24. Ribonucleoside-diphosphate reductase (CDP), EC 1.17.4.1
   CDP + Reduced thioredoxin → DCDP + H2O + Oxidized thioredoxin  (cytosol)
   Genes: WP_013835053.1 or WP_013836110.1 or (WP_013835736.1 and WP_013835737.1) or (WP_013835053.1 and WP_013835736.1 and WP_013835737.1) or (WP_013835736.1 and WP_013835737.1 and WP_013836110.1)

25. Cytidylate kinase (dCMP), EC 2.7.4.25
   ATP + DCMP ⇌ ADP + DCDP  (cytosol)
   Genes: WP_013835364.1

26. Nucleoside-diphosphate kinase (ATP:dCDP), EC 2.7.4.6
   ATP + DCDP ⇌ ADP + DCTP  (cytosol)
   Genes: WP_013834585.1 or WP_013834793.1

27. DCTP deaminase, EC 3.5.4.13
   DCTP + H+ + H2O → DUTP + Ammonium  (cytosol)
   Genes: WP_013835143.1

28. DUTP diphosphatase, EC 3.6.1.23
   DUTP + H2O → DUMP + H+ + Diphosphate  (cytosol)
   Genes: WP_013834843.1

29. 5'-nucleotidase (dUMP), EC 3.1.3.89
   DUMP + H2O → Deoxyuridine + Phosphate  (cytosol)
   Genes: WP_013835265.1 or WP_013835383.1

30. Deoxyuridine kinase (ATP:Deoxyuridine), EC 2.7.1.21
   ATP + Deoxyuridine → ADP + DUMP + H+  (cytosol)

31. Thymidylate synthase, EC 2.1.1.45
   DUMP + 5,10-Methylenetetrahydrofolate → 7,8-Dihydrofolate + DTMP  (cytosol)
   Genes: WP_013834874.1

32. DTMP kinase, EC 2.7.4.9
   ATP + DTMP ⇌ ADP + DTDP  (cytosol)
   Genes: WP_041435723.1

33. Nucleoside-diphosphate kinase (ATP:dTDP), EC 2.7.4.6
   ATP + DTDP ⇌ ADP + DTTP  (cytosol)
   Genes: WP_013834585.1 or WP_013834793.1

34. 5'-nucleotidase (dTMP), EC 3.1.3.89
   DTMP + H2O → Phosphate + Thymidine  (cytosol)
   Genes: WP_013835265.1 or WP_013835383.1

35. Thymidine kinase (ATP:thymidine), EC 2.7.1.21
   ATP + Thymidine → ADP + DTMP + H+  (cytosol)

36. Uridylate kinase (dUMP), EC 2.7.4.9
   ATP + DUMP ⇌ ADP + DUDP  (cytosol)
   Genes: WP_013835513.1 or WP_041435723.1

37. Nucleoside-diphosphate kinase (ATP:dUDP), EC 2.7.4.6
   ATP + DUDP ⇌ ADP + DUTP  (cytosol)
   Genes: WP_013834585.1 or WP_013834793.1

38. Nucleoside triphosphate pyrophosphorylase (dctp), EC 3.6.1.65
   DCTP + H2O → DCMP + H+ + Diphosphate  (cytosol)
   Genes: WP_013834766.1

39. 5'-nucleotidase (dCMP), EC 3.1.3.89
   DCMP + H2O → Deoxycytidine + Phosphate  (cytosol)
   Genes: WP_013835265.1 or WP_013835383.1

40. Nucleoside triphosphate pyrophosphorylase (ctp), EC 3.6.1.8
   CTP + H2O → CMP + H+ + Diphosphate  (cytosol)
   Genes: WP_013834766.1

41. Deoxyadenylate kinase, EC 2.7.4.3
   ATP + DAMP ⇌ ADP + DADP  (cytosol)
   Genes: WP_013834585.1 or WP_013834648.1

42. Nucleoside-diphosphate kinase (ATP:dADP), EC 2.7.4.6
   ATP + DADP ⇌ ADP + DATP  (cytosol)
   Genes: WP_013834585.1 or WP_013834793.1

43. DATP amine hydrolysis (spontaneous)
   DATP + H+ + H2O → DITP + Ammonium  (cytosol)
   Genes: none (spontaneous)

44. Nucleoside triphosphate pyrophosphorylase (ditp), EC 3.6.1.66
   DITP + H2O → DIMP + H+ + Diphosphate  (cytosol)
   Genes: WP_013834589.1

45. 5'-nucleotidase (dIMP)
   DIMP + H2O → Deoxyinosine + Phosphate  (cytosol)
   Genes: WP_013835265.1

46. Purine-nucleoside phosphorylase (Deoxyinosine), EC 2.4.2.4
   Deoxyinosine + Phosphate ⇌ 2-Deoxy-D-ribose 1-phosphate + Hypoxanthine  (cytosol)

47. Purine-nucleoside phosphorylase (Deoxyadenosine), EC 2.4.2.1
   Deoxyadenosine + Phosphate ⇌ 2-Deoxy-D-ribose 1-phosphate + Adenine  (cytosol)

48. Adenine phosphoribosyltransferase, EC 2.4.2.8
   Adenine + 5-Phospho-alpha-D-ribose 1-diphosphate → AMP + Diphosphate  (cytosol)
   Genes: WP_013836168.1

49. Hypoxanthine phosphoribosyltransferase (Hypoxanthine), EC 2.4.2.8
   Hypoxanthine + 5-Phospho-alpha-D-ribose 1-diphosphate → IMP + Diphosphate  (cytosol)

50. Diguanylate cyclase
   2 GTP → 2 Diphosphate + Cyclic diguanosine monophosphate  (cytosol)
   Genes: WP_013834739.1 or WP_013834759.1 or WP_013834760.1 or WP_013835164.1 or WP_013835588.1 or WP_013835987.1 or WP_013836013.1 or WP_013836057.1

51. GTP amine hydrolysis (spontaneous)
   GTP + H+ + H2O → Ammonium + XTP  (cytosol)
   Genes: none (spontaneous)

52. Nucleoside triphosphate pyrophosphorylase (xtp), EC 3.6.1.66
   H2O + XTP → H+ + Diphosphate + Xanthosine 5'-phosphate  (cytosol)
   Genes: WP_013834589.1

53. 5'-nucleotidase (XMP), EC 3.1.3.5
   H2O + Xanthosine 5'-phosphate → Phosphate + Xanthosine  (cytosol)
   Genes: WP_013835265.1 or WP_013835383.1

54. Linear diguanylate phosphodiesterase
   H2O + 5-Phosphoguanylyl(3->5)guanosine → 2 GMP + H+  (cytosol)

55. Nucleoside-diphosphate kinase (ATP:GDP), EC 2.7.4.6
   ATP + GDP ⇌ ADP + GTP  (cytosol)
   Genes: WP_013834585.1 or WP_013834793.1

56. Nucleoside-diphosphate kinase (ATP:UDP), EC 2.7.4.6
   ATP + UDP ⇌ ADP + UTP  (cytosol)
   Genes: WP_013834585.1 or WP_013834793.1

57. Nicotinate-nucleotide adenylyltransferase, EC 2.7.7.18
   ATP + H+ + Nicotinate D-ribonucleotide ⇌ Deamino-NAD+ + Diphosphate  (cytosol)
   Genes: WP_013835920.1

58. 5'-nucleotidase (CMP), EC 3.1.3.91
   CMP + H2O → Cytidine + Phosphate  (cytosol)
   Genes: WP_013835265.1 or WP_013835383.1

59. 5'-nucleotidase (dAMP), EC 3.1.3.89
   DAMP + H2O → Deoxyadenosine + Phosphate  (cytosol)
   Genes: WP_013835265.1 or WP_013835383.1

60. 5'-nucleotidase (AMP), EC 3.1.3.5
   AMP + H2O → Adenosine + Phosphate  (cytosol)
   Genes: WP_013835265.1 or WP_013835383.1

61. Adenosine kinase, EC 2.7.1.74
   Adenosine + ATP → ADP + AMP + H+  (cytosol)
   Genes: WP_013834585.1

62. Nucleoside-triphosphatase (GTP), EC 3.6.5.6
   GTP + H2O → GDP + H+ + Phosphate  (cytosol)
   Genes: WP_013834804.1

63. Nucleoside triphosphate pyrophosphorylase (gtp), EC 3.6.1.8
   GTP + H2O → GMP + H+ + Diphosphate  (cytosol)
   Genes: WP_013834766.1

64. Nucleoside triphosphate tripolyhydrolase
   GTP + H2O → Guanosine + Inorganic triphosphate  (cytosol)
   Genes: WP_013835077.1

65. Ribonucleoside-diphosphate reductase (ADP), EC 1.17.4.1
   ADP + Reduced thioredoxin → DADP + H2O + Oxidized thioredoxin  (cytosol)
   Genes: WP_013835053.1 or WP_013836110.1 or (WP_013835736.1 and WP_013835737.1) or (WP_013835053.1 and WP_013835736.1 and WP_013835737.1) or (WP_013835736.1 and WP_013835737.1 and WP_013836110.1)

66. Ribonucleoside-diphosphate reductase (GDP), EC 1.17.4.1
   GDP + Reduced thioredoxin → DGDP + H2O + Oxidized thioredoxin  (cytosol)
   Genes: WP_013835053.1 or WP_013836110.1 or (WP_013835736.1 and WP_013835737.1) or (WP_013835053.1 and WP_013835736.1 and WP_013835737.1) or (WP_013835736.1 and WP_013835737.1 and WP_013836110.1)

67. Deoxyguanylate kinase (dGMP:ATP), EC 2.7.4.8
   ATP + DGMP ⇌ ADP + DGDP  (cytosol)
   Genes: WP_013834640.1

68. Nucleoside-diphosphate kinase (ATP:dGDP), EC 2.7.4.6
   ATP + DGDP ⇌ ADP + DGTP  (cytosol)
   Genes: WP_013834585.1 or WP_013834793.1

69. Nucleoside triphosphate pyrophosphorylase (dgtp), EC 3.6.1.19
   DGTP + H2O → DGMP + H+ + Diphosphate  (cytosol)
   Genes: WP_013834766.1

70. 5'-nucleotidase (dGMP), EC 3.1.3.89
   DGMP + H2O → Deoxyguanosine + Phosphate  (cytosol)
   Genes: WP_013835265.1 or WP_013835383.1

71. Nucleoside triphosphate tripolyhydrolase, EC 3.1.5.1
   DGTP + H2O → Deoxyguanosine + Inorganic triphosphate  (cytosol)
   Genes: WP_013835077.1

72. Ribonucleoside-diphosphate reductase (UDP), EC 1.17.4.1
   Reduced thioredoxin + UDP → DUDP + H2O + Oxidized thioredoxin  (cytosol)
   Genes: WP_013835053.1 or WP_013836110.1 or (WP_013835736.1 and WP_013835737.1) or (WP_013835053.1 and WP_013835736.1 and WP_013835737.1) or (WP_013835736.1 and WP_013835737.1 and WP_013836110.1)